(R)-mevalonate degradation in Periweissella fabalis

Class: Metabolic intermediate metabolism. Proteins placed by automatic annotation (unreviewed entries).

Sub-pathway: (S)-3-hydroxy-3-methylglutaryl-CoA from (R)-mevalonate
Step 1 of 1: hydroxymethylglutaryl-CoA reductase (EC 1.1.1.88). Genes: HF964_03585 (A0A7X6N370)
  (R)-mevalonate + 2 NAD(+) + CoA = (3S)-3-hydroxy-3-methylglutaryl-CoA + 2 NADH + 2 H(+) [RHEA:14833]
